Plant-pathogen interaction - Quillaja saponaria (soapbark tree)
KEGG pathway qsa04626
Organism: Quillaja saponaria (soapbark tree) (Eukaryotes > Plants > Eudicots > Quillaja family)
The steps and any description are KEGG's general ones. This genome's genes are matched to them by orthology.
Class: Organismal Systems > Environmental adaptation

Interactions and regulation (reference wiring, genes placed by orthology)
O6P43_012786 [FLS2] group (O6P43_012786 [FLS2], O6P43_012787 [FLS2], O6P43_012789 [FLS2], O6P43_012790 [FLS2], O6P43_012923 [FLS2], O6P43_031956 [FLS2], O6P43_031966 [FLS2], O6P43_031977 [FLS2], O6P43_031980 [FLS2]) binds O6P43_012307 [BAK1]/O6P43_031587 [BAK1]/O6P43_031855 [BAK1] and O6P43_008426 [CNGC] group (O6P43_008426 [CNGC], O6P43_008428 [CNGC], O6P43_017768 [CNGC], O6P43_017934 [CNGC], O6P43_008993 [CNGC], O6P43_009127 [CNGC], O6P43_000340 [CNGC], O6P43_000669 [CNGC], O6P43_027368 [CNGC], O6P43_010290 [CNGC], O6P43_027951 [CNGC], O6P43_028386 [CNGC], O6P43_002916 [CNGC], O6P43_002983 [CNGC], O6P43_019902 [CNGC], O6P43_019903 [CNGC], O6P43_019904 [CNGC], O6P43_004432 [CNGC], O6P43_030890 [CNGC], O6P43_004600 [CNGC], O6P43_004852 [CNGC], O6P43_005264 [CNGC], O6P43_005265 [CNGC], O6P43_005266 [CNGC], O6P43_005267 [CNGC], O6P43_015029 [CNGC], O6P43_022199 [CNGC], O6P43_022269 [CNGC], O6P43_015572 [CNGC], O6P43_006661 [CNGC], O6P43_000916 [CNGC], O6P43_029033 [CNGC]).
Calcium cation activates O6P43_009096 [CALM] group (O6P43_009096 [CALM], O6P43_009968 [CALM], O6P43_003687 [CALM], O6P43_020890 [CALM], O6P43_004471 [CALM], O6P43_005242 [CALM], O6P43_014639 [CALM], O6P43_021875 [CALM], O6P43_006278 [CALM], O6P43_033002 [CALM], O6P43_034140 [CML], O6P43_016431 [CML], O6P43_023989 [CML], O6P43_017022 [CML], O6P43_024295 [CML], O6P43_024636 [CML], O6P43_008486 [CML], O6P43_025121 [CML], O6P43_008822 [CML], O6P43_025914 [CML], O6P43_000072 [CML], O6P43_009593 [CML], O6P43_000469 [CML], O6P43_010094 [CML], O6P43_010111 [CML], O6P43_028108 [CML], O6P43_011207 [CML], O6P43_028532 [CML], O6P43_002287 [CML], O6P43_011713 [CML], O6P43_019796 [CML], O6P43_003304 [CML], O6P43_013246 [CML], O6P43_020595 [CML], O6P43_020597 [CML], O6P43_030738 [CML], O6P43_030739 [CML], O6P43_004799 [CML], O6P43_014310 [CML], O6P43_014311 [CML], O6P43_021366 [CML], O6P43_021512 [CML], O6P43_015119 [CML], O6P43_032498 [CML], O6P43_006361 [CML], O6P43_006439 [CML], O6P43_022561 [CML], O6P43_022562 [CML], O6P43_032820 [CML], O6P43_006476 [CML], O6P43_006975 [CML], O6P43_022979 [CML], O6P43_033352 [CML], O6P43_033757 [CML], O6P43_033816 [CML], O6P43_033818 [CML]), O6P43_034294 [CPK] group (O6P43_034294 [CPK], O6P43_016312 [CPK], O6P43_016595 [CPK], O6P43_024117 [CPK], O6P43_008002 [CPK], O6P43_024701 [CPK], O6P43_008795 [CPK], O6P43_024868 [CPK], O6P43_000088 [CPK], O6P43_009396 [CPK], O6P43_009403 [CPK], O6P43_026234 [CPK], O6P43_026256 [CPK], O6P43_010056 [CPK], O6P43_010150 [CPK], O6P43_027422 [CPK], O6P43_028116 [CPK], O6P43_011372 [CPK], O6P43_018544 [CPK], O6P43_018724 [CPK], O6P43_002195 [CPK], O6P43_011691 [CPK], O6P43_011915 [CPK], O6P43_019991 [CPK], O6P43_029785 [CPK], O6P43_020299 [CPK], O6P43_030287 [CPK], O6P43_004085 [CPK], O6P43_013720 [CPK], O6P43_013955 [CPK], O6P43_020973 [CPK], O6P43_021169 [CPK], O6P43_031010 [CPK], O6P43_004829 [CPK], O6P43_031240 [CPK], O6P43_005745 [CPK], O6P43_005746 [CPK], O6P43_005757 [CPK], O6P43_014703 [CPK], O6P43_014945 [CPK], O6P43_006351 [CPK], O6P43_022790 [CPK], O6P43_006527 [CPK], O6P43_023468 [CPK], O6P43_033613 [CPK], O6P43_033802 [CPK]) and O6P43_034287 [RBOH] group (O6P43_034287 [RBOH], O6P43_024122 [RBOH], O6P43_011095 [RBOH], O6P43_002216 [RBOH], O6P43_030297 [RBOH], O6P43_013343 [RBOH], O6P43_022524 [RBOH], O6P43_022909 [RBOH], O6P43_023477 [RBOH]).
Calcium cation indirectly activates O6P43_017666 [MPK4]/O6P43_027265 [MPK4] and O6P43_000280 [MPK3]/O6P43_000016 [MPK6]/O6P43_028055 [MPK6].
O6P43_034294 [CPK] group activates O6P43_034287 [RBOH] group by phosphorylation.
O6P43_009096 [CALM] group activates O6P43_029844 [NOA1].
O6P43_017666 [MPK4]/O6P43_027265 [MPK4] indirectly activates O6P43_016529 [WRKY33] group (O6P43_016529 [WRKY33], O6P43_026301 [WRKY33], O6P43_020421 [WRKY33], O6P43_014117 [WRKY33]).
O6P43_000280 [MPK3]/O6P43_000016 [MPK6]/O6P43_028055 [MPK6] indirectly activates O6P43_034282 [WRKY29] group (O6P43_034282 [WRKY29], O6P43_024130 [WRKY29], O6P43_017681 [WRKY22], O6P43_027279 [WRKY22]).
O6P43_012786 [FLS2] group activates O6P43_012258 [MEKK1]/O6P43_019713 [MEKK1].
O6P43_012258 [MEKK1]/O6P43_019713 [MEKK1] indirectly activates O6P43_017666 [MPK4]/O6P43_027265 [MPK4].
O6P43_012258 [MEKK1]/O6P43_019713 [MEKK1] activates O6P43_007852 [MAP2K1]/O6P43_003950 [MAP2K1] and O6P43_017900 [MKK4_5]/O6P43_027980 [MKK4_5] by phosphorylation.
O6P43_017900 [MKK4_5]/O6P43_027980 [MKK4_5] activates O6P43_000280 [MPK3]/O6P43_000016 [MPK6]/O6P43_028055 [MPK6] by phosphorylation.
O6P43_007852 [MAP2K1]/O6P43_003950 [MAP2K1] activates O6P43_017666 [MPK4]/O6P43_027265 [MPK4] by phosphorylation.
O6P43_007852 [MAP2K1]/O6P43_003950 [MAP2K1] indirectly activates O6P43_000280 [MPK3]/O6P43_000016 [MPK6]/O6P43_028055 [MPK6].
O6P43_016878 [RIN4] group (O6P43_016878 [RIN4], O6P43_026655 [RIN4], O6P43_011976 [RIN4], O6P43_031300 [RIN4]) binds O6P43_025836 [RPM1] group (O6P43_025836 [RPM1], O6P43_030072 [RPM1], O6P43_030085 [RPM1], O6P43_030088 [RPM1], O6P43_030093 [RPM1], O6P43_030094 [RPM1], O6P43_030095 [RPM1], O6P43_013463 [RPM1], O6P43_013494 [RPM1], O6P43_020861 [RPM1], O6P43_005221 [RPM1], O6P43_033380 [RPM1], O6P43_033381 [RPM1], O6P43_033382 [RPM1]).
O6P43_025836 [RPM1] group indirectly activates the complex of O6P43_025606 [HSP90B] group (O6P43_025606 [HSP90B], O6P43_018697 [HSP90B], O6P43_020736 [HSP90B], O6P43_014484 [HSP90B], O6P43_032859 [HSP90B], O6P43_016282 [HSP90B], O6P43_008155 [HSP90A], O6P43_008156 [HSP90A], O6P43_004260 [HSP90A], O6P43_021343 [HSP90A], O6P43_021346 [HSP90A]) + O6P43_008142 [SUGT1]/O6P43_004245 [SUGT1] + O6P43_005491 [RAR1].
O6P43_016878 [RIN4] group activates O6P43_019252 [RPS2] group (O6P43_019252 [RPS2], O6P43_029035 [RPS2], O6P43_012146 [RPS2], O6P43_012576 [RPS2], O6P43_031448 [RPS2], O6P43_031451 [RPS2], O6P43_031782 [RPS2], O6P43_022432 [RPS2]) by dissociation.
O6P43_019252 [RPS2] group indirectly activates the complex of O6P43_025606 [HSP90B] group + O6P43_008142 [SUGT1]/O6P43_004245 [SUGT1] + O6P43_005491 [RAR1].

Genes
O6P43_034294: putative Calcium-dependent protein kinase [K13412; EC 2.7.11.1]
O6P43_016312: putative Calcium-dependent protein kinase [K13412; EC 2.7.11.1]
O6P43_016595: putative Calcium-dependent protein kinase [K13412; EC 2.7.11.1]
O6P43_024117: putative Calcium-dependent protein kinase [K13412; EC 2.7.11.1]
O6P43_008002: putative Calcium-dependent protein kinase [K13412; EC 2.7.11.1]
O6P43_024701: CDPK-related kinase [K13412; EC 2.7.11.1]
O6P43_008795: putative Calcium-dependent protein kinase [K13412; EC 2.7.11.1]
O6P43_024868: GPCR kinase [K13412; EC 2.7.11.1]
O6P43_000088: putative Calcium-dependent protein kinase [K13412; EC 2.7.11.1]
O6P43_009396: putative Calcium-dependent protein kinase [K13412; EC 2.7.11.1]
O6P43_009403: Calcium-dependent protein kinase [K13412; EC 2.7.11.1]
O6P43_026234: putative Calcium-dependent protein kinase [K13412; EC 2.7.11.1]
O6P43_026256: putative Calcium-dependent protein kinase [K13412; EC 2.7.11.1]
O6P43_010056: CDPK-related kinase [K13412; EC 2.7.11.1]
O6P43_010150: Calcium-dependent protein kinase [K13412; EC 2.7.11.1]
O6P43_027422: CDPK-related kinase [K13412; EC 2.7.11.1]
O6P43_028116: putative Calcium-dependent protein kinase [K13412; EC 2.7.11.1]
O6P43_011372: Calcium-dependent protein kinase family protein [K13412; EC 2.7.11.1]
O6P43_018544: CDPK-related kinase [K13412; EC 2.7.11.1]
O6P43_018724: putative Calcium-dependent protein kinase [K13412; EC 2.7.11.1]
O6P43_002195: Calcium-dependent protein kinase family protein [K13412; EC 2.7.11.1]
O6P43_011691: CDPK-related kinase [K13412; EC 2.7.11.1]
O6P43_011915: Calcium-dependent protein kinase [K13412; EC 2.7.11.1]
O6P43_019991: CDPK-related kinase [K13412; EC 2.7.11.1]
O6P43_029785: putative Calcium-dependent protein kinase [K13412; EC 2.7.11.1]
O6P43_020299: putative Calcium-dependent protein kinase [K13412; EC 2.7.11.1]
O6P43_030287: Calcium-dependent protein kinase [K13412; EC 2.7.11.1]
O6P43_004085: putative Calcium-dependent protein kinase [K13412; EC 2.7.11.1]
O6P43_013720: putative Calcium-dependent protein kinase [K13412; EC 2.7.11.1]
O6P43_013955: Calcium-dependent protein kinase [K13412; EC 2.7.11.1]
O6P43_020973: Calcium dependent protein kinase [K13412; EC 2.7.11.1]
O6P43_021169: putative Calcium-dependent protein kinase [K13412; EC 2.7.11.1]
O6P43_031010: CDPK-related kinase [K13412; EC 2.7.11.1]
O6P43_004829: Calcium-dependent protein kinase [K13412; EC 2.7.11.1]
O6P43_031240: Calcium-dependent protein kinase [K13412; EC 2.7.11.1]
O6P43_005745: Calcium dependent protein kinase [K13412; EC 2.7.11.1]
O6P43_005746: putative Calcium-dependent protein kinase [K13412; EC 2.7.11.1]
O6P43_005757: putative Calcium-dependent protein kinase [K13412; EC 2.7.11.1]
O6P43_014703: Calcium dependent protein kinase [K13412; EC 2.7.11.1]
O6P43_014945: CDPK-related kinase [K13412; EC 2.7.11.1]
O6P43_006351: CDPK-related kinase [K13412; EC 2.7.11.1]
O6P43_022790: putative Calcium-dependent protein kinase [K13412; EC 2.7.11.1]
O6P43_006527: Calcium-dependent protein kinase [K13412; EC 2.7.11.1]
O6P43_023468: Calcium-dependent protein kinase [K13412; EC 2.7.11.1]
O6P43_033613: GPCR kinase [K13412; EC 2.7.11.1]
O6P43_033802: CDPK-related kinase [K13412; EC 2.7.11.1]
O6P43_034287: putative Respiratory burst oxidase [K13447; EC 1.6.3.-, 1.11.1.-]
O6P43_024122: Respiratory burst oxidase protein like [K13447; EC 1.6.3.-, 1.11.1.-]
O6P43_011095: Respiratory burst oxidase [K13447; EC 1.6.3.-, 1.11.1.-]
O6P43_002216: Respiratory burst oxidase [K13447; EC 1.6.3.-, 1.11.1.-]
O6P43_030297: putative Respiratory burst oxidase [K13447; EC 1.6.3.-, 1.11.1.-]
O6P43_013343: Respiratory burst oxidase-like protein [K13447; EC 1.6.3.-, 1.11.1.-]
O6P43_022524: Respiratory burst oxidase [K13447; EC 1.6.3.-, 1.11.1.-]
O6P43_022909: Respiratory burst oxidase [K13447; EC 1.6.3.-, 1.11.1.-]
O6P43_023477: Respiratory burst oxidase-like [K13447; EC 1.6.3.-, 1.11.1.-]
O6P43_008426: Cyclic nucleotide gated channel protein [K05391]
O6P43_008428: Cyclic nucleotide gated channel protein [K05391]
O6P43_017768: cyclic nucleotide-gated ion channel 1 [K05391]
O6P43_017934: putative Cyclic nucleotide-gated ion channel [K05391]
O6P43_008993: Cyclic nucleotide-gated channel [K05391]
O6P43_009127: putative Cyclic nucleotide-gated ion channel [K05391]
O6P43_000340: cyclic nucleotide-gated channel 15 [K05391]
O6P43_000669: Cyclic nucleotide gated channel [K05391]
O6P43_027368: Cyclic nucleotide-gated ion channel 1 [K05391]
O6P43_010290: Cyclic nucleotide-gated channel [K05391]
O6P43_027951: putative Cyclic nucleotide-gated ion channel [K05391]
O6P43_028386: Cyclic nucleotide-gated channel [K05391]
O6P43_002916: Cyclic nucleotide-gated channel [K05391]
O6P43_002983: putative Cyclic nucleotide-gated ion channel [K05391]
O6P43_019902: cyclic nucleotide-gated ion channel 1 [K05391]
O6P43_019903: Cyclic nucleotide-gated ion channel 1 [K05391]
O6P43_019904: cyclic nucleotide-gated ion channel 1 [K05391]
O6P43_004432: Cyclic nucleotide-gated ion channel like [K05391]
O6P43_030890: Cyclic nucleotide-gated channel [K05391]
O6P43_004600: Cyclic nucleotide-gated channel [K05391]
O6P43_004852: putative Cyclic nucleotide-gated ion channel [K05391]
O6P43_005264: Cyclic nucleotide gated channel protein [K05391]
O6P43_005265: Cyclic nucleotide gated channel protein [K05391]
O6P43_005266: Cyclic nucleotide gated channel protein [K05391]
O6P43_005267: Cyclic nucleotide gated channel protein [K05391]
O6P43_015029: cyclic nucleotide-gated ion channel 1 [K05391]
O6P43_022199: putative Cyclic nucleotide-gated ion channel [K05391]
O6P43_022269: Cyclic nucleotide-gated channel [K05391]
O6P43_015572: Cyclic nucleotide-gated channel [K05391]
O6P43_006661: Cyclic nucleotide-gated channel [K05391]
O6P43_000916: putative Cyclic nucleotide-gated ion channel [K05391]
O6P43_029033: putative Cyclic nucleotide-gated ion channel [K05391]
O6P43_009096: Calcium-binding EF-hand family protein [K02183]
O6P43_009968: Calmodulin [K02183]
O6P43_003687: calmodulin [K02183]
O6P43_020890: Calmodulin-related protein [K02183]
O6P43_004471: EF hand calcium-binding family protein [K02183]
O6P43_005242: Calmodulin [K02183]
O6P43_014639: Calmodulin-related protein [K02183]
O6P43_021875: calmodulin [K02183]
O6P43_006278: Calmodulin [K02183]
O6P43_033002: Calcium-binding EF-hand family protein [K02183]
O6P43_034140: putative Calmodulin [K13448]
O6P43_016431: Calcium binding protein [K13448]
O6P43_023989: Calcium-dependent protein kinase [K13448]
O6P43_017022: Calmodulin-like protein [K13448]
O6P43_024295: putative Calmodulin [K13448]
O6P43_024636: caltractin [K13448]
O6P43_008486: Calcium binding protein [K13448]
O6P43_025121: Calmodulin family protein [K13448]
O6P43_008822: Calcium-binding protein [K13448]
O6P43_025914: Calcium-binding protein [K13448]
O6P43_000072: Calmodulin-like protein [K13448]
O6P43_009593: putative Calcium-binding EF-hand family protein [K13448]
O6P43_000469: putative Ef-hand calcium binding protein [K13448]
O6P43_010094: EF hand calcium-binding family protein [K13448]
O6P43_010111: Calcium-binding EF-hand family protein [K13448]
O6P43_028108: Calmodulin-like protein [K13448]
O6P43_011207: putative Calmodulin [K13448]
O6P43_028532: putative Ef-hand calcium binding protein [K13448]
O6P43_002287: Calcium-binding protein [K13448]
O6P43_011713: Calmodulin-like protein 1 [K13448]
O6P43_019796: Calcium-binding protein [K13448]
O6P43_003304: Calmodulin [K13448]
O6P43_013246: Calcium binding protein [K13448]
O6P43_020595: EF hand calcium-binding family protein [K13448]
O6P43_020597: Calcium binding protein [K13448]
O6P43_030738: EF hand calcium-binding family protein [K13448]
O6P43_030739: Calcium-binding protein [K13448]
O6P43_004799: Calcium-binding protein [K13448]
O6P43_014310: Calcium-binding protein [K13448]
O6P43_014311: Calcium binding protein [K13448]
O6P43_021366: Calcium-binding protein [K13448]
O6P43_021512: putative Calmodulin [K13448]
O6P43_015119: Calcium-binding protein [K13448]
O6P43_032498: Calcium-binding protein [K13448]
O6P43_006361: Calmodulin-like protein [K13448]
O6P43_006439: Calcium-binding protein [K13448]
O6P43_022561: Calcium-binding protein [K13448]
O6P43_022562: Calcium-binding protein [K13448]
O6P43_032820: Calcium-binding protein [K13448]
O6P43_006476: Calcium-binding EF-hand [K13448]
O6P43_006975: putative Calmodulin [K13448]
O6P43_022979: Calcium-binding protein [K13448]
O6P43_033352: Calmodulin family protein [K13448]
O6P43_033757: EF hand calcium-binding family protein [K13448]
O6P43_033816: calmodulin-like protein 1 [K13448]
O6P43_033818: centrin2 [K13448]
O6P43_029844: NO-associated protein 1, chloroplastic/mitochondrial [K13427]
O6P43_017666: Mitogen-activated protein kinase [K20600; EC 2.7.11.24]
O6P43_027265: Mitogen-activated protein kinase [K20600; EC 2.7.11.24]
O6P43_012786: Receptor-like protein kinase [K13420; EC 2.7.11.1]
O6P43_012787: Receptor-like protein kinase [K13420; EC 2.7.11.1]
O6P43_012789: Receptor-like protein kinase [K13420; EC 2.7.11.1]
O6P43_012790: Receptor-like protein kinase [K13420; EC 2.7.11.1]
O6P43_012923: Receptor kinase [K13420; EC 2.7.11.1]
O6P43_031956: Receptor-like protein kinase [K13420; EC 2.7.11.1]
O6P43_031966: Receptor-like protein kinase [K13420; EC 2.7.11.1]
O6P43_031977: Receptor-like protein kinase [K13420; EC 2.7.11.1]
O6P43_031980: Receptor-like protein kinase [K13420; EC 2.7.11.1]
O6P43_012307: Receptor-like kinase [K13416; EC 2.7.10.1, 2.7.11.1]
O6P43_031587: Receptor-like kinase [K13416; EC 2.7.10.1, 2.7.11.1]
O6P43_031855: Receptor-like kinase [K13416; EC 2.7.10.1, 2.7.11.1]
O6P43_007076: Elongation factor Tu [K02358]
O6P43_010667: Elongation factor Tu [K02358]
O6P43_030823: Elongation factor Tu [K02358]
O6P43_004710: Elongation factor Tu [K02358]
O6P43_022648: Elongation factor Tu [K02358]
O6P43_012258: Protein kinase [K13414; EC 2.7.11.25]
O6P43_019713: Protein kinase [K13414; EC 2.7.11.25]
O6P43_007852: Protein kinase [K04368; EC 2.7.12.2]
O6P43_003950: Protein kinase [K04368; EC 2.7.12.2]
O6P43_017900: Mitogen-activated protein kinase kinase [K13413; EC 2.7.12.2]
O6P43_027980: Mitogen-activated protein kinase kinase [K13413; EC 2.7.12.2]
O6P43_000280: Mitogen-activated protein kinase [K20536; EC 2.7.11.24]
O6P43_000016: Mitogen-activated protein kinase [K14512; EC 2.7.11.24]
O6P43_028055: Mitogen-activated protein kinase [K14512; EC 2.7.11.24]
O6P43_016529: WRKY transcription factor [K13424]
O6P43_026301: WRKY transcription factor [K13424]
O6P43_020421: WRKY transcription factor [K13424]
O6P43_014117: WRKY transcription factor [K13424]
O6P43_017681: putative WRKY transcription factor [K13425]
O6P43_027279: putative WRKY transcription factor [K13425]
O6P43_034282: putative WRKY family transcription factor [K13426]
O6P43_024130: putative WRKY family transcription factor [K13426]
O6P43_017993: Glycerol kinase [K00864; EC 2.7.1.30]
O6P43_027903: Glycerol kinase [K00864; EC 2.7.1.30]
O6P43_012486: pathogenesis-related protein 1-like [K13449]
O6P43_031715: Pathogenesis-related protein 1 [K13449]
O6P43_031716: Pathogenesis-related protein 1 [K13449]
O6P43_031717: Pathogenesis-related protein 1-like [K13449]
O6P43_031718: Pathogenesis-related protein 1-like [K13449]
O6P43_031719: pathogenesis-related protein 1-like [K13449]
O6P43_031720: Pathogenesis-related protein 1 [K13449]
O6P43_031721: Pathogenesis-related protein 1 [K13449]
O6P43_032499: Pathogenesis-related protein 1 [K13449]
O6P43_012708: putative Ethylene-responsive transcription factor [K13433]
O6P43_014163: pathogenesis-related transcriptional activator PTI6-like [K13434]
O6P43_007315: Receptor-like kinase [K13436; EC 2.7.11.1]
O6P43_023690: Protein kinase superfamily protein [K13436; EC 2.7.11.1]
O6P43_010914: Receptor-like kinase [K13436; EC 2.7.11.1]
O6P43_002504: Protein kinase superfamily protein [K13436; EC 2.7.11.1]
O6P43_003740: Protein kinase superfamily protein [K13436; EC 2.7.11.1]
O6P43_030411: Protein kinase superfamily protein [K13436; EC 2.7.11.1]
O6P43_016878: RPM1-interacting protein 4-like [K13456]
O6P43_026655: RPM1-interacting protein 4-like [K13456]
O6P43_011976: putative RPM1 interacting protein 4 [K13456]
O6P43_031300: putative RPM1 interacting protein 4 [K13456]
O6P43_025836: Disease resistance protein [K13457]
O6P43_030072: Disease resistance protein [K13457]
O6P43_030085: Disease resistance protein [K13457]
O6P43_030088: Disease resistance protein [K13457]
O6P43_030093: Disease resistance protein [K13457]
O6P43_030094: Disease resistance protein [K13457]
O6P43_030095: Disease resistance protein [K13457]
O6P43_013463: Disease resistance protein [K13457]
O6P43_013494: Disease resistance protein [K13457]
O6P43_020861: Disease resistance protein [K13457]
O6P43_005221: Disease resistance protein [K13457]
O6P43_033380: Disease resistance protein [K13457]
O6P43_033381: Disease resistance protein [K13457]
O6P43_033382: Disease resistance protein [K13457]
O6P43_005491: cysteine and histidine-rich domain-containing protein RAR1 [K13458]
O6P43_008142: protein SGT1-like [K12795]
O6P43_004245: protein SGT1-like [K12795]
O6P43_025606: heat shock protein 90 [K09487]
O6P43_018697: heat shock protein 90 [K09487]
O6P43_020736: heat shock protein 90 [K09487]
O6P43_014484: heat shock protein 90 [K09487]
O6P43_032859: heat shock protein 90 [K09487]
O6P43_016282: heat shock protein 90 [K09487]
O6P43_008155: Heat shock protein [K04079]
O6P43_008156: Heat shock protein [K04079]
O6P43_004260: putative Heat shock protein [K04079]
O6P43_021343: putative Heat shock protein [K04079]
O6P43_021346: putative Heat shock protein [K04079]
O6P43_019252: putative LRR and NB-ARC domains-containing disease resistance protein [K13459]
O6P43_029035: Disease resistance protein [K13459]
O6P43_012146: Disease resistance protein [K13459]
O6P43_012576: Disease resistance protein [K13459]
O6P43_031448: Disease resistance protein [K13459]
O6P43_031451: Disease resistance protein [K13459]
O6P43_031782: Disease resistance protein [K13459]
O6P43_022432: Disease resistance protein [K13459]
O6P43_023809: Kinase superfamily protein [K13430; EC 2.7.11.1]
O6P43_009734: Kinase family protein [K13430; EC 2.7.11.1]
O6P43_030631: Kinase family protein [K13430; EC 2.7.11.1]
O6P43_030921: Enhanced disease susceptibility 1 [K18875]
O6P43_022764: Enhanced disease susceptibility 1 [K18875]
O6P43_022765: Enhanced disease susceptibility 1 [K18875]
O6P43_008659: Cysteine proteinase [K01373; EC 3.4.22.41]
O6P43_002019: Cysteine proteinase [K01373; EC 3.4.22.41]
O6P43_018634: Cysteine proteinase [K01373; EC 3.4.22.41]
O6P43_011557: Cysteine proteinase [K01373; EC 3.4.22.41]
O6P43_016233: Cysteine proteinase [K01373; EC 3.4.22.41]
O6P43_007477: 3-ketoacyl-CoA synthase [K15397; EC 2.3.1.199]
O6P43_008054: 3-ketoacyl-CoA synthase [K15397; EC 2.3.1.199]
O6P43_017497: 3-ketoacyl-CoA synthase [K15397; EC 2.3.1.199]
O6P43_025707: 3-ketoacyl-CoA synthase [K15397; EC 2.3.1.199]
O6P43_000257: 3-ketoacyl-CoA synthase [K15397; EC 2.3.1.199]
O6P43_009384: 3-ketoacyl-CoA synthase [K15397; EC 2.3.1.199]
O6P43_027426: 3-ketoacyl-CoA synthase [K15397; EC 2.3.1.199]
O6P43_001898: 3-ketoacyl-CoA synthase [K15397; EC 2.3.1.199]
O6P43_028297: 3-ketoacyl-CoA synthase 3 [K15397; EC 2.3.1.199]
O6P43_011591: 3-ketoacyl-CoA synthase [K15397; EC 2.3.1.199]
O6P43_019162: 3-ketoacyl-CoA synthase [K15397; EC 2.3.1.199]
O6P43_003116: 3-ketoacyl-CoA synthase [K15397; EC 2.3.1.199]
O6P43_003117: 3-ketoacyl-CoA synthase [K15397; EC 2.3.1.199]
O6P43_012229: 3-ketoacyl-CoA synthase [K15397; EC 2.3.1.199]
O6P43_003576: 3-ketoacyl-CoA synthase [K15397; EC 2.3.1.199]
O6P43_021504: 3-ketoacyl-CoA synthase [K15397; EC 2.3.1.199]
O6P43_005507: 3-ketoacyl-CoA synthase [K15397; EC 2.3.1.199]
O6P43_022088: 3-ketoacyl-CoA synthase [K15397; EC 2.3.1.199]
O6P43_015656: 3-ketoacyl-CoA synthase [K15397; EC 2.3.1.199]
O6P43_032754: 3-ketoacyl-CoA synthase [K15397; EC 2.3.1.199]
O6P43_015819: 3-ketoacyl-CoA synthase [K15397; EC 2.3.1.199]
O6P43_016176: 3-ketoacyl-CoA synthase [K15397; EC 2.3.1.199]
O6P43_023041: 3-ketoacyl-CoA synthase [K15397; EC 2.3.1.199]
O6P43_021449: enoyl-CoA delta isomerase 2, peroxisomal-like [K18880; EC 5.3.3.8]
O6P43_020742: putative WRKY transcription factor [K18834]
O6P43_014490: putative WRKY transcription factor [K18834]
O6P43_007761: WRKY family transcription factor [K18835]
O6P43_011330: WRKY family transcription factor [K18835]
O6P43_013427: WRKY transcription factor [K18835]
O6P43_008356: Leucine-rich repeat receptor protein kinase [K13466]
O6P43_008357: putative Leucine-rich receptor-like kinase family protein [K13466]
O6P43_008358: Leucine-rich repeat receptor protein kinase [K13466]
O6P43_008361: Leucine-rich repeat receptor protein kinase [K13466]
O6P43_026927: Leucine-rich repeat receptor protein kinase [K13466]
O6P43_022074: Leucine-rich receptor-like kinase family protein [K13466]
O6P43_011953: putative Receptor protein kinase [K13429]
O6P43_020811: putative Receptor protein kinase [K13429]
O6P43_020813: putative Receptor protein kinase [K13429]
O6P43_031279: putative Receptor protein kinase [K13429]
O6P43_014568: putative Receptor protein kinase [K13429]
